Pathway: Selenocompound metabolism - Flavobacterium gilvum
KEGG pathway fgl00450
Organism: Flavobacterium gilvum (Prokaryotes > Bacteria > Bacteroidota > Flavobacterium)
Genes are placed on KEGG's reference pathway by orthology. The organism may not use every step.
Class: Metabolism > Metabolism of other amino acids

## Reactions
- L-Selenocysteine => L-Alanine + Hydrogen selenide. L-Selenocysteine + Reduced acceptor <=> Hydrogen selenide + L-Alanine + Acceptor (R03599, EC 4.4.1.16). Catalysed by cysteine desulfurase / selenocysteine lyase: EM308_03625, EM308_07355.
- Selenate => Adenylyl selenate. ATP + Selenate <=> Diphosphate + Adenylyl selenate (R04929, EC 2.7.7.4). Catalysed by sulfate adenylyltransferase subunit 1: EM308_01800; sulfate adenylyltransferase subunit 2: EM308_01805.
- Se-Methyl-L-selenocysteine => Methaneselenol. Se-Methyl-L-selenocysteine + H2O <=> Pyruvate + Ammonia + Methaneselenol (R09366, EC 4.4.1.1). Catalysed by cystathionine gamma-lyase: EM308_03355.
- Selenohomocysteine => L-Selenomethionine. Selenohomocysteine + 5-Methyltetrahydropteroyltri-L-glutamate <=> L-Selenomethionine + Tetrahydropteroyltri-L-glutamate (R09365, EC 2.1.1.13). Catalysed by 5-methyltetrahydrofolate--homocysteine methyltransferase: EM308_01775.
- L-Selenomethionine => Methaneselenol. L-Selenomethionine + H2O <=> Methaneselenol + Ammonia + 2-Oxobutanoate (R04770, EC 4.4.1.1). Catalysed by cystathionine gamma-lyase: EM308_03355.
- L-Selenomethionine => Selenomethionyl-tRNA(Met). ATP + L-Selenomethionine + tRNA(Met) <=> AMP + Diphosphate + Selenomethionyl-tRNA(Met) (R04773, EC 6.1.1.10). Catalysed by methionyl-tRNA synthetase: EM308_04850.
- Selenite => Hydrogen selenide. Hydrogen selenide + 3 NADP+ + 3 H2O <=> Selenite + 3 NADPH + 5 H+ (R03596, EC 1.8.1.9). Catalysed by thioredoxin reductase (NADPH): EM308_01780, EM308_08510.
- Methylselenic acid => Methaneselenol. 2 NADPH + 2 H+ + Methylselenic acid <=> 2 NADP+ + 2 H2O + Methaneselenol (R09372, EC 1.8.1.9). Catalysed by thioredoxin reductase (NADPH): EM308_01780, EM308_08510.
